Tetrahydrofolate interconversion in Fibrisoma montanum

Class: One-carbon metabolism. Proteins placed by automatic annotation (unreviewed entries).

Member: glycine hydroxymethyltransferase (EC 2.1.2.1). Genes: glyA (DYU11_03855, A0A418MJ58)
  (6R)-5,10-methylene-5,6,7,8-tetrahydrofolate + glycine + H2O = (6S)-5,6,7,8-tetrahydrofolate + L-serine [RHEA:15481]
Member: methylenetetrahydrofolate reductase (NADH) (EC 1.5.1.54); methylenetetrahydrofolate reductase [NAD(P)H] (EC 1.5.1.20). Genes: metF (DYU11_11450, A0A418MB69)
  (6S)-5-methyl-5,6,7,8-tetrahydrofolate + NAD(+) = (6R)-5,10-methylene-5,6,7,8-tetrahydrofolate + NADH + H(+) [RHEA:19821]
Member: methylenetetrahydrofolate dehydrogenase (NADP(+)) (EC 1.5.1.5); methenyltetrahydrofolate cyclohydrolase (EC 3.5.4.9). Genes: folD (DYU11_07360, A0A418MFM0)
  (6R)-5,10-methylene-5,6,7,8-tetrahydrofolate + NADP(+) = (6R)-5,10-methenyltetrahydrofolate + NADPH [RHEA:22812]
  (6R)-5,10-methenyltetrahydrofolate + H2O = (6R)-10-formyltetrahydrofolate + H(+) [RHEA:23700]
